# RNA biosynthesis > RNA polymerase II-dependent transcription > transcription termination > R-loop removal > type-1A topoisomerase (TOP3b)

Organism: Brachypodium distachyon
Source: MapMan bin assignment (PLAZA 5.0)

Genes assigned to this bin (1):
- LOC100836701 (DNA topoisomerase 3-beta)

Identifier: 15.3.6.2.3
Parent bin: RNA biosynthesis > RNA polymerase II-dependent transcription > transcription termination > R-loop removal
